(R)-pantothenate biosynthesis in Alkalitalea saponilacus

Class: Cofactor biosynthesis. Proteins placed by automatic annotation (unreviewed entries).

Sub-pathway: (R)-pantoate from 3-methyl-2-oxobutanoate
Step 1 of 2: 3-methyl-2-oxobutanoate hydroxymethyltransferase (EC 2.1.2.11). Genes: panB (SAMN03080601_02856, A0A1T5HSB6)
  (6R)-5,10-methylene-5,6,7,8-tetrahydrofolate + 3-methyl-2-oxobutanoate + H2O = 2-dehydropantoate + (6S)-5,6,7,8-tetrahydrofolate [RHEA:11824]
Step 2 of 2: 2-dehydropantoate 2-reductase (EC 1.1.1.169). Genes: SAMN03080601_03406 (A0A1T5HTU7)
  (R)-pantoate + NADP(+) = 2-dehydropantoate + NADPH + H(+) [RHEA:16233]

Sub-pathway: beta-alanine from L-aspartate
Step 1 of 1: aspartate 1-decarboxylase (EC 4.1.1.11). Genes: panD (SAMN03080601_02517, A0A1T5HNM7)
  L-aspartate + H(+) = beta-alanine + CO2 [RHEA:19497]

Sub-pathway: (R)-pantothenate from (R)-pantoate and beta-alanine
Step 1 of 1: pantoate--beta-alanine ligase (AMP-forming) (EC 6.3.2.1). Genes: panC (SAMN03080601_02516, A0A1T5HNC7)
  (R)-pantoate + beta-alanine + ATP = (R)-pantothenate + AMP + diphosphate + H(+) [RHEA:10912]
